# Cytokine-cytokine receptor interaction - Hippoglossus stenolepis (Pacific halibut)
KEGG pathway hsp04060
Organism: Hippoglossus stenolepis (Pacific halibut) (Eukaryotes > Animals > Fishes > other Teleostei)
Derived from the reference map by orthology, which does not show that the pathway is active here.
Class: Environmental Information Processing > Signaling molecules and interaction

Cytokines are soluble extracellular proteins or glycoproteins that are crucial intercellular regulators and mobilizers of cells engaged in innate as well as adaptive inflammatory host defenses, cell growth, differentiation, cell death, angiogenesis, and development and repair processes aimed at the restoration of homeostasis. Cytokines are released by various cells in the body, usually in response to an activating stimulus, and they induce responses through binding to specific receptors on the cell surface of target cells. Cytokines can be grouped by structure into different families and their receptors can likewise be grouped.

## Interactions and regulation (reference wiring, genes placed by orthology)
- Key: -> activation, -| inhibition, => induced expression, =| repressed expression, --- binding, -+- dissociation, ..> indirect effect, -/- lost interaction, ... state change.
- 118124722 [IL6] -> the complex of il12rb2l/il6st/118116784 [IL6ST] + il6r
- 118099784 [IFNA] group (118099784 [IFNA], 118100748 [IFNA], 118100772 [IFNA], 118100928 [IFNA]) -> 118120322 [IFNAR2]
- ccl25a/ccl25b -> ccr9b/ccr9a; ackr4b/ackr4a
- 124852426 [CCL19] -> ackr4b/ackr4a; ccr7
- 118109008 [CCL4]/118116535 [CCL4] -> ccr2
- 118103008 [IL8]/118121600 [IL8] -> 118103678 [CXCR2]/118120051 [CXCR2]
- il11a -> the complex of il11ra + il12rb2l/il6st/118116784 [IL6ST]
- il12a group (il12a, il12ba, il12b2, 118117381 [IL12A], 118122246 [IL12B]) -> the complex of il12rb2/il23r + 118119117 [IL12RB1]/118120664 [IL12RB1]
- tnfb -> tnfrsf1a; tnfrsf1b; 118110834 [TNFRSF14] group (118110834 [TNFRSF14], 118110947 [TNFRSF14], 118110960 [TNFRSF14], 124851085 [TNFRSF14], 124851139 [TNFRSF14])
- tnfsf14a/118115472 [TNFSF14] -> 118110834 [TNFRSF14] group; 118114253 [TNFRSF6B]/118124332 [TNFRSF6B]
- cd40lg/faslg -> 118114253 [TNFRSF6B]/118124332 [TNFRSF6B]; fas
- tgfb1a is linked to the complex of tgfbr1b + tgfbr2l/118113748 [TGFBR2]/118124881 [TGFBR2] (relation type not given)
- tgfb5/tgfb2 is linked to the complex of tgfbr1b + tgfbr2l/118113748 [TGFBR2]/118124881 [TGFBR2] (relation type not given)
- tgfb3/118099356 [TGFB3] is linked to the complex of tgfbr1b + tgfbr2l/118113748 [TGFBR2]/118124881 [TGFBR2] and the complex of acvrl1 + tgfbr2l/118113748 [TGFBR2]/118124881 [TGFBR2] (relation type not given)
- 118118143 [GDF15] is linked to tgfbr2l/118113748 [TGFBR2]/118124881 [TGFBR2] (relation type not given)
- bmp2b/bmp16/admp -> the complex of 118118814 [BMPR1A] + acvr2aa/118103478 [ACVR2A]; the complex of 118118814 [BMPR1A] + 118098463 [ACVR2B]/118117763 [ACVR2B]; the complex of 118118814 [BMPR1A] + 118103208 [BMPR2]/118119902 [BMPR2]; the complex of acvr2aa/118103478 [ACVR2A] + bmpr1ba/bmpr1bb; the complex of bmpr1ba/bmpr1bb + 118098463 [ACVR2B]/118117763 [ACVR2B]; the complex of 118103208 [BMPR2]/118119902 [BMPR2] + bmpr1ba/bmpr1bb
- bmp4 -> the complex of 118118814 [BMPR1A] + acvr2aa/118103478 [ACVR2A]; the complex of 118118814 [BMPR1A] + 118098463 [ACVR2B]/118117763 [ACVR2B]; the complex of 118118814 [BMPR1A] + 118103208 [BMPR2]/118119902 [BMPR2]; the complex of acvr2aa/118103478 [ACVR2A] + bmpr1ba/bmpr1bb; the complex of bmpr1ba/bmpr1bb + 118098463 [ACVR2B]/118117763 [ACVR2B]; the complex of 118103208 [BMPR2]/118119902 [BMPR2] + bmpr1ba/bmpr1bb
- gdf5 -> the complex of 118118814 [BMPR1A] + acvr2aa/118103478 [ACVR2A]; the complex of 118118814 [BMPR1A] + 118098463 [ACVR2B]/118117763 [ACVR2B]; the complex of 118118814 [BMPR1A] + 118103208 [BMPR2]/118119902 [BMPR2]; the complex of acvr2aa/118103478 [ACVR2A] + bmpr1ba/bmpr1bb; the complex of bmpr1ba/bmpr1bb + 118098463 [ACVR2B]/118117763 [ACVR2B]; the complex of 118103208 [BMPR2]/118119902 [BMPR2] + bmpr1ba/bmpr1bb
- gdf6a/gdf6b -> the complex of 118118814 [BMPR1A] + acvr2aa/118103478 [ACVR2A]; the complex of 118118814 [BMPR1A] + 118098463 [ACVR2B]/118117763 [ACVR2B]; the complex of 118118814 [BMPR1A] + 118103208 [BMPR2]/118119902 [BMPR2]; the complex of acvr2aa/118103478 [ACVR2A] + bmpr1ba/bmpr1bb; the complex of bmpr1ba/bmpr1bb + 118098463 [ACVR2B]/118117763 [ACVR2B]; the complex of 118103208 [BMPR2]/118119902 [BMPR2] + bmpr1ba/bmpr1bb
- ccl44 -> ccr8.2 group (ccr8.2, ccr12a, 118098900 [CCR4], si:cabz01093077.1)
- 124852369 [CXCL10] -> cxcr3.1/cxcr3.2/118113116 [CXCR3]
- il15l -> the complex of 118121975 [IL2RG]/118121976 [IL2RG] + il2rb/118116518 [IL2RB]
- il21 -> the complex of il21r.1/118100819 [IL21R] + 118121975 [IL2RG]/118121976 [IL2RG]
- ebi3/118121744 [IL27] -> il12rb2l/il6st/118116784 [IL6ST]
- 118115136 [IL1B] -> the complex of 118106494 [IL1RAP] + il1rl2; 118119888 [IL1R2]
- tnfsf10/118116455 [TNFSF10] -> hdr/tnfrsfa
- gdf2 is linked to the complex of acvrl1 + acvr2aa/118103478 [ACVR2A] and the complex of acvrl1 + 118103208 [BMPR2]/118119902 [BMPR2] (relation type not given)
- bmp10/118125433 [BMP10] is linked to the complex of acvrl1 + acvr2aa/118103478 [ACVR2A] and the complex of acvrl1 + 118103208 [BMPR2]/118119902 [BMPR2] (relation type not given)
- inha is linked to acvr2aa/118103478 [ACVR2A] and 118098463 [ACVR2B]/118117763 [ACVR2B] (relation type not given)
- bmp3 is linked to 118098463 [ACVR2B]/118117763 [ACVR2B] (relation type not given)
- bmp15 -> the complex of 118103208 [BMPR2]/118119902 [BMPR2] + bmpr1ba/bmpr1bb
- 118115479 [CXCL13] -> cxcr3.1/cxcr3.2/118113116 [CXCR3]; 118105928 [CXCR5]
- cxcl12a/cxcl12b -> 118118351 [CXCR4]/118120574 [CXCR4]; ackr3a
- clcf1 -> the complex of cntfr + lifra/118098126 [LIFR] + il12rb2l/il6st/118116784 [IL6ST]
- eda -> edar
- ngfb/ngfa -> ngfrb/nradd/ngfra
- ifngr1l/gdf10a is linked to the complex of acvr1ba/118105475 [ACVR1B] + acvr2aa/118103478 [ACVR2A] (relation type not given)
- 118101889 [GDF11] is linked to the complex of tgfbr1b + acvr2aa/118103478 [ACVR2A], the complex of tgfbr1b + 118098463 [ACVR2B]/118117763 [ACVR2B], the complex of acvr1ba/118105475 [ACVR1B] + acvr2aa/118103478 [ACVR2A] and the complex of acvr1ba/118105475 [ACVR1B] + 118098463 [ACVR2B]/118117763 [ACVR2B] (relation type not given)
- tnfsf12 -> si:rp71-1c10.7
- inhbaa/inhbab is linked to the complex of acvr1ba/118105475 [ACVR1B] + acvr2aa/118103478 [ACVR2A] and the complex of acvr1ba/118105475 [ACVR1B] + 118098463 [ACVR2B]/118117763 [ACVR2B] (relation type not given)
- inhbb/118102711 [INHBB]/118103647 [INHBB] is linked to the complex of acvr1ba/118105475 [ACVR1B] + acvr2aa/118103478 [ACVR2A], the complex of acvr1ba/118105475 [ACVR1B] + 118098463 [ACVR2B]/118117763 [ACVR2B], the complex of 118120418 [ACVR1C] + acvr2aa/118103478 [ACVR2A] and the complex of 118120418 [ACVR1C] + 118098463 [ACVR2B]/118117763 [ACVR2B] (relation type not given)
- gdf3 is linked to the complex of acvr1ba/118105475 [ACVR1B] + acvr2aa/118103478 [ACVR2A], the complex of acvr1ba/118105475 [ACVR1B] + 118098463 [ACVR2B]/118117763 [ACVR2B], the complex of 118120418 [ACVR1C] + acvr2aa/118103478 [ACVR2A] and the complex of 118120418 [ACVR1C] + 118098463 [ACVR2B]/118117763 [ACVR2B] (relation type not given)
- ndr2/spaw/118126040 [NODAL] is linked to the complex of acvr1ba/118105475 [ACVR1B] + acvr2aa/118103478 [ACVR2A], the complex of acvr1ba/118105475 [ACVR1B] + 118098463 [ACVR2B]/118117763 [ACVR2B], the complex of 118120418 [ACVR1C] + acvr2aa/118103478 [ACVR2A] and the complex of 118120418 [ACVR1C] + 118098463 [ACVR2B]/118117763 [ACVR2B] (relation type not given)
- mstnb/118103259 [MSTN] -> the complex of tgfbr1b + 118098463 [ACVR2B]/118117763 [ACVR2B]; the complex of acvr1ba/118105475 [ACVR1B] + 118098463 [ACVR2B]/118117763 [ACVR2B]
- bmp5 -> the complex of acvr2aa/118103478 [ACVR2A] + acvr1l/118120001 [ACVR1]; the complex of acvr1l/118120001 [ACVR1] + 118098463 [ACVR2B]/118117763 [ACVR2B]; the complex of 118103208 [BMPR2]/118119902 [BMPR2] + acvr1l/118120001 [ACVR1]; the complex of 118118814 [BMPR1A] + acvr2aa/118103478 [ACVR2A]; the complex of 118118814 [BMPR1A] + 118098463 [ACVR2B]/118117763 [ACVR2B]; the complex of 118118814 [BMPR1A] + 118103208 [BMPR2]/118119902 [BMPR2]; the complex of bmpr1ba/bmpr1bb + acvr2aa/118103478 [ACVR2A]; the complex of bmpr1ba/bmpr1bb + 118098463 [ACVR2B]/118117763 [ACVR2B]; the complex of 118103208 [BMPR2]/118119902 [BMPR2] + bmpr1ba/bmpr1bb
- bmp6 -> the complex of acvr2aa/118103478 [ACVR2A] + acvr1l/118120001 [ACVR1]; the complex of acvr1l/118120001 [ACVR1] + 118098463 [ACVR2B]/118117763 [ACVR2B]; the complex of 118103208 [BMPR2]/118119902 [BMPR2] + acvr1l/118120001 [ACVR1]; the complex of 118118814 [BMPR1A] + acvr2aa/118103478 [ACVR2A]; the complex of 118118814 [BMPR1A] + 118098463 [ACVR2B]/118117763 [ACVR2B]; the complex of 118118814 [BMPR1A] + 118103208 [BMPR2]/118119902 [BMPR2]; the complex of bmpr1ba/bmpr1bb + acvr2aa/118103478 [ACVR2A]; the complex of bmpr1ba/bmpr1bb + 118098463 [ACVR2B]/118117763 [ACVR2B]; the complex of 118103208 [BMPR2]/118119902 [BMPR2] + bmpr1ba/bmpr1bb
- bmp7b/118104485 [BMP7] -> the complex of acvr2aa/118103478 [ACVR2A] + acvr1l/118120001 [ACVR1]; the complex of acvr1l/118120001 [ACVR1] + 118098463 [ACVR2B]/118117763 [ACVR2B]; the complex of 118103208 [BMPR2]/118119902 [BMPR2] + acvr1l/118120001 [ACVR1]; the complex of 118118814 [BMPR1A] + acvr2aa/118103478 [ACVR2A]; the complex of 118118814 [BMPR1A] + 118098463 [ACVR2B]/118117763 [ACVR2B]; the complex of 118118814 [BMPR1A] + 118103208 [BMPR2]/118119902 [BMPR2]; the complex of bmpr1ba/bmpr1bb + acvr2aa/118103478 [ACVR2A]; the complex of bmpr1ba/bmpr1bb + 118098463 [ACVR2B]/118117763 [ACVR2B]; the complex of 118103208 [BMPR2]/118119902 [BMPR2] + bmpr1ba/bmpr1bb
- bmp8a -> the complex of acvr2aa/118103478 [ACVR2A] + acvr1l/118120001 [ACVR1]; the complex of acvr1l/118120001 [ACVR1] + 118098463 [ACVR2B]/118117763 [ACVR2B]; the complex of 118103208 [BMPR2]/118119902 [BMPR2] + acvr1l/118120001 [ACVR1]; the complex of 118118814 [BMPR1A] + acvr2aa/118103478 [ACVR2A]; the complex of 118118814 [BMPR1A] + 118098463 [ACVR2B]/118117763 [ACVR2B]; the complex of 118118814 [BMPR1A] + 118103208 [BMPR2]/118119902 [BMPR2]; the complex of bmpr1ba/bmpr1bb + acvr2aa/118103478 [ACVR2A]; the complex of bmpr1ba/bmpr1bb + 118098463 [ACVR2B]/118117763 [ACVR2B]; the complex of 118103208 [BMPR2]/118119902 [BMPR2] + bmpr1ba/bmpr1bb
- il10 -> the complex of il10rb/118120444 [IL10RB] + il10ra
- il17a/f3/il17a/f1 -> the complex of il17ra1a/118110033 [IL17RA] + il17rc/wu:fl23c11
- il17c/118108747 [IL17C] -> il17re
- gdf9 is linked to the complex of acvr1ba/118105475 [ACVR1B] + 118103208 [BMPR2]/118119902 [BMPR2] (relation type not given)
- ccl20b/ccl20a.3/118117980 [CCL20] -> ccr6a/ccr6b
- epoa -> epor
- smtla/gh1 -> ghra/ghrb/118103157 [GHR]
- prl/118101718 [PRL]/118109419 [PRL] -> prlra
- thpo -> mpl
- il20 -> the complex of il20ra/ifnlr1 + il20rb; il20rb
- il16/si:dkey-92i15.4 -> cd4-2.2
- tnfsf13b/118112143 [TNFSF13B] -> 118100421 [TNFRSF13B]
- amh is linked to acvr1l/118120001 [ACVR1] and 118118814 [BMPR1A] (relation type not given)
- 118101710 [LEP] -> lepr
- il34 -> csf1ra/csf1rb

## Genes
- 118098126: leukemia inhibitory factor receptor [K05058]
- tgfbr1b (118098266): TGF-beta receptor type-1b [K04674; EC 2.7.11.30]
- tnfrsf11a (118098397): tumor necrosis factor receptor superfamily member 11A [K05147]
- 118098463: activin receptor type-2B-like [K13596; EC 2.7.11.30]
- bmp6 (118098510): bone morphogenetic protein 6 [K16620]
- tnfsf10 (118098522): tumor necrosis factor ligand superfamily member 10 [K04721]
- ackr4b (118098693): atypical chemokine receptor 4b [K04186]
- ccr9b (118098754): C-C chemokine receptor type 9 [K04184]
- ccl20b (118098876): C-C motif chemokine 20b [K14625]
- inhbaa (118098892): inhibin subunit beta Aa [K04667]
- 118098900: C-C chemokine receptor type 4 [K04179]
- bmp2b (118099031): bone morphogenetic protein 2b [K21283]
- ifngr1 (118099060): interferon gamma receptor 1 [K05132]
- 118099356: transforming growth factor beta-3 [K13377]
- il17a/f3 (118099542): interleukin 17a/f3 [K05494]
- tnfrsf21 (118099760): tumor necrosis factor receptor superfamily member 21 [K05157]
- 118099784: interferon alpha [K05414]
- 118099808: interleukin 18 receptor 1 [K05173]
- 118099875: interleukin 31 receptor subunit alpha [K22630]
- il20ra (118099926): interleukin-20 receptor subunit alpha [K05136]
- 118100421: tumor necrosis factor receptor superfamily member 13B [K05150]
- si:rp71-1c10.7 (118100555): tumor necrosis factor receptor superfamily member 12A [K05149]
- 118100748: interferon alpha [K05414]
- 118100772: interferon alpha [K05414]
- ngfrb (118100798): nerve growth factor receptor b [K02583]
- 118100819: interleukin 21 receptor [K05075]
- ndr2 (118100847): nodal-related 2 [K04666]
- 118100928: interferon alpha [K05414]
- ifngr1l (118101036): growth/differentiation factor 10b [K22674]
- gdf2 (118101037): growth/differentiation factor 2 [K05503]
- il17ra1a (118101670): interleukin 17 receptor A1a isoform X1 [K05164]
- 118101710: leptin [K05424]
- 118101718: prolactin [K05439]
- 118101889: growth differentiation factor 11 [K22679]
- rell1 (118102331): LOW QUALITY PROTEIN: RELT-like protein 1 [K26541]
- bmp15 (118102377): bone morphogenetic protein 15 [K05498]
- epoa (118102629): erythropoietin isoform X1 [K05437]
- tnfsf12 (118102700): tumor necrosis factor ligand superfamily member 12 [K05474]
- 118102711: inhibin beta B chain [K22687]
- 118103008: interleukin 8 [K10030]
- si:ch73-361p23.3 (118103100): tumor necrosis factor receptor superfamily member 4 [K05142]
- 118103157: growth hormone receptor [K05080]
- 118103208: bone morphogenetic protein receptor type-2 isoform X1 [K04671; EC 2.7.11.30]
- 118103259: growth differentiation factor 8 [K05497]
- 118103478: activin receptor type-2A [K04670; EC 2.7.11.30]
- inha (118103496): inhibin alpha chain [K05500]
- 118103647: inhibin beta B chain [K22687]
- 118103678: C-X-C chemokine receptor type 2 [K05050]
- ccr6a (118104029): C-C chemokine receptor type 6a [K04181]
- 118104485: bone morphogenetic protein 7 [K16621]
- ngfb (118104764): nerve growth factor [K02582]
- il17rc (118104786): interleukin-17 receptor C [K05166]
- tnfrsf1b (118104842): tumor necrosis factor receptor superfamily member 1B isoform X1 [K05141]
- il10 (118104973): interleukin-10 [K05443]
- gdf5 (118104985): growth/differentiation factor 5 [K04664]
- il20 (118105214): interleukin 19 like [K22667]
- 118105475: activin receptor type-1B [K13567; EC 2.7.11.30]
- smtla (118105694): somatolactin alpha [K05438]
- tnfrsf19 (118105886): tumor necrosis factor receptor superfamily member 19 isoform X1 [K05155]
- 118105928: C-X-C chemokine receptor type 5 [K04190]
- tgfb1a (118105944): transforming growth factor, beta 1a [K13375]
- il17a/f1 (118106088): interleukin 17a/f1 [K05494]
- il10ra (118106168): interleukin-10 receptor subunit alpha isoform X1 [K05134]
- relt (118106172): tumor necrosis factor receptor superfamily member 19L [K05156]
- 118106338: interleukin 18 receptor accessory protein [K05174]
- 118106494: interleukin 1 receptor accessory protein [K04723]
- il12a (118106541): interleukin-12 subunit alpha [K05406]
- bmp16 (118106647): bone morphogenetic protein 16 [K21283]
- il15l (118106760): interleukin 15, like [K05433]
- il16 (118107140): pro-interleukin-16 isoform X1 [K22628]
- 118108747: interleukin 17C [K05491]
- 118109008: C-C motif chemokine 4 [K12964]
- il17c (118109063): interleukin-17C [K05491]
- 118109419: prolactin [K05439]
- 118110033: interleukin 17 receptor A [K05164]
- il34 (118110223): interleukin-34 [K22633]
- 118110412: interleukin 17 receptor B [K05165]
- ngfa (118110421): neurotrophin-7 [K02582]
- 118110834: tumor necrosis factor receptor superfamily member 14 [K05152]
- cd40 (118110871): tumor necrosis factor receptor superfamily member 5 isoform X1 [K03160]
- 118110947: tumor necrosis factor receptor superfamily member 14 [K05152]
- 118110960: tumor necrosis factor receptor superfamily member 14 [K05152]
- bmp7b (118110999): bone morphogenetic protein 7b isoform X1 [K16621]
- il17re (118111242): interleukin 17 receptor E [K05168]
- acvr1ba (118111256): activin A receptor type 1Ba [K13567; EC 2.7.11.30]
- acvrl1 (118111340): serine/threonine-protein kinase receptor R3 [K13594; EC 2.7.11.30]
- wu:fl23c11 (118111366): uncharacterized protein wu:fl23c11 isoform X1 [K05166]
- cd40lg (118111865): CD40 ligand [K04389]
- il21 (118111901): interleukin-21 [K05434]
- gdf9 (118111906): growth/differentiation factor 9 [K22673]
- cxcl14 (118112132): C-X-C motif chemokine 14 [K10033]
- eda (118112140): ectodysplasin-A isoform X1 [K05480]
- 118112143: tumor necrosis factor ligand superfamily member 13B [K05476]
- tgfb5 (118112176): transforming growth factor beta-2 proprotein [K13376]
- il12ba (118112354): interleukin 12Ba [K05425]
- rell2 (118112558): RELT-like protein 2 [K26541]
- csf1ra (118112690): macrophage colony-stimulating factor 1 receptor isoform X1 [K05090; EC 2.7.10.1]
- clcf1 (118112768): uncharacterized protein clcf1 [K05421]
- 118113116: C-X-C chemokine receptor type 3 [K04188]
- cxcr3.1 (118113118): C-X-C chemokine receptor type 3.1 [K04188]
- il21r.1 (118113121): interleukin 21 receptor, tandem duplicate 1 [K05075]
- cd4-2.2 (118113203): CD4-2 molecule, tandem duplicate 2 [K06454]
- tnfrsf1a (118113213): tumor necrosis factor receptor superfamily member 1A [K03158]
- 118113227: tumor necrosis factor receptor superfamily member 5 [K03160]
- il11a (118113248): uncharacterized protein il11a [K05417]
- gdf6a (118113319): growth/differentiation factor 6-A [K20012]
- 118113326: interleukin 9 receptor [K05073]
- csf3r (118113351): granulocyte colony-stimulating factor receptor [K05061]
- ifnlr1 (118113366): interferon lambda receptor 1 [K05136]
- tgfb2 (118113442): transforming growth factor beta-2 proprotein [K13376]
- si:dkey-92i15.4 (118113452): uncharacterized protein si:dkey-92i15.4 [K22628]
- il6r (118113455): interleukin-6 receptor subunit alpha [K05055]
- ccr8.2 (118113688): C-C chemokine receptor type 4 isoform X1 [K04179]
- 118113748: TGF-beta receptor type-2 [K04388; EC 2.7.11.30]
- tnfb (118113802): tumor necrosis factor b (TNF superfamily, member 2) [K05468]
- ccr2 (118113972): C-C chemokine receptor type 1 [K04180]
- cxcr3.2 (118114149): C-X-C chemokine receptor type 3-2 [K04188]
- nradd (118114236): tumor necrosis factor receptor superfamily member 16 isoform X1 [K02583]
- 118114252: tumor necrosis factor receptor superfamily member 11B [K05148]
- 118114253: tumor necrosis factor receptor superfamily member 6B [K05143]
- ccl27a (118114497): C-C motif chemokine 27a [K05513]
- ghra (118114545): growth hormone receptor a [K05080]
- lifra (118114782): LIF receptor subunit alpha a [K05058]
- spaw (118115104): southpaw [K04666]
- 118115136: interleukin 1 beta [K04519]
- bmp10 (118115284): bone morphogenetic protein 10 [K22670]
- bmpr1ba (118115444): bone morphogenetic protein receptor type-1B [K13578; EC 2.7.11.30]
- 118115472: tumor necrosis factor ligand superfamily member 14 [K05477]
- 118115479: C-X-C motif chemokine 13 [K10032]
- bmp3 (118115521): bone morphogenetic protein 3 [K05496]
- hdr (118115530): hematopoietic death receptor isoform X1 [K04722]
- il12b2 (118115660): interleukin-12 subunit beta [K05425]
- tgfb3 (118116105): transforming growth factor beta-3 proprotein [K13377]
- acvr1l (118116363): activin receptor type-1 [K04675; EC 2.7.11.30]
- 118116455: tumor necrosis factor ligand superfamily member 10 [K04721]
- 118116518: interleukin 2 receptor beta [K05069]
- 118116535: C-C motif chemokine 4 [K12964]
- ccr6b (118116593): C-C chemokine receptor type 6 [K04181]
- ebi3 (118116597): interleukin-27 subunit beta [K24476]
- 118116784: interleukin 6 signal transducer [K05060]
- bmp4 (118117006): bone morphogenetic protein 4 [K04662]
- thpo (118117185): thrombopoietin isoform X1 [K06854]
- ackr4a (118117211): atypical chemokine receptor 4 [K04186]
- ccl25a (118117229): C-C motif chemokine 25 [K13072]
- 118117381: interleukin 12A [K05406]
- inhbab (118117468): inhibin subunit beta Ab [K04667]
- ccr9a (118117470): C-C chemokine receptor type 9a [K04184]
- ccr7 (118117487): C-C chemokine receptor type 7 [K04182]
- il20rb (118117639): cytokine receptor family member B16 isoform X1 [K05137]
- ccr12a (118117733): chemokine (C-C motif) receptor 12a [K04179]
- 118117763: activin receptor type-2B [K13596; EC 2.7.11.30]
- 118117927: XC chemokine receptor 1 [K04193]
- 118117980: C-C motif chemokine 20 [K14625]
- ccl20a.3 (118118021): C-C motif chemokine 20a.3 [K14625]
- 118118143: growth differentiation factor 15 [K05504]
- admp (118118153): bone morphogenetic protein 2 [K21283]
- 118118351: C-X-C chemokine receptor type 4 [K04189]
- gdf10a (118118634): growth/differentiation factor 10 [K22674]
- 118118814: bone morphogenetic protein receptor type-1A isoform X1 [K04673; EC 2.7.11.30]
- bmp5 (118118857): bone morphogenetic protein 5 [K04663]
- 118119117: interleukin 12 receptor beta-1 [K05063]
- cxcl12a (118119334): chemokine (C-X-C motif) ligand 12a (stromal cell-derived factor 1) [K10031]
- fas (118119490): tumor necrosis factor receptor superfamily member 6 [K04390]
- ifngr1l (118119530): interferon gamma receptor 1-like isoform X1 [K05132]
- edar (118119650): tumor necrosis factor receptor superfamily member EDAR [K05162]
- gdf3 (118119681): protein DVR-1 [K22672]
- acvr2aa (118119824): activin receptor type-2A isoform X1 [K04670; EC 2.7.11.30]
- il1rl1 (118119885): interleukin-1 receptor-like 1 isoform X1 [K05171]
- il1rl2 (118119887): interleukin 1 receptor type I [K04386]
- 118119888: interleukin 1 receptor type II [K04387]
- 118119902: bone morphogenetic protein receptor type-2 [K04671; EC 2.7.11.30]
- tgfbr2l (118119939): TGF-beta receptor type-2 [K04388; EC 2.7.11.30]
- 118120001: activin receptor type-1 [K04675; EC 2.7.11.30]
- il10rb (118120010): interleukin-10 receptor subunit beta isoform X1 [K05135]
- 118120051: C-X-C chemokine receptor type 2 [K05050]
- il17d (118120143): interleukin-17D [K05492]
- tnfsf13b (118120193): tumor necrosis factor ligand superfamily member 13B isoform X1 [K05476]
- mstnb (118120246): growth/differentiation factor 8 [K05497]
- 118120322: interferon receptor 2 [K05131]
- ackr3a (118120375): atypical chemokine receptor 3a [K04304]
- 118120418: activin receptor type-1C isoform X1 [K13568; EC 2.7.11.30]
- 118120444: interleukin 10 receptor beta [K05135]
- inhbb (118120513): inhibin beta B chain [K22687]
- 118120574: C-X-C chemokine receptor type 4 [K04189]
- 118120664: interleukin 12 receptor beta-1 [K05063]
- lepr (118120701): leptin receptor isoform X1 [K05062]
- il12rb2 (118120815): interleukin-12 receptor subunit beta-2 isoform X1 [K05064]
- mpl (118120885): thrombopoietin receptor isoform X1 [K05082]
- ccl44 (118121068): chemokine (C-C motif) ligand 44 [K21083]
- faslg (118121152): tumor necrosis factor ligand superfamily member 6 [K04389]
- il23r (118121173): interleukin-23 receptor [K05064]
- ccl25b (118121217): C-C motif chemokine 25b [K13072]
- cxcl12b (118121246): chemokine (C-X-C motif) ligand 12b (stromal cell-derived factor 1) [K10031]
- 118121600: interleukin 8 [K10030]
- il13ra2 (118121668): interleukin-13 receptor subunit alpha-2 isoform X1 [K05077]
- 118121744: interleukin 27 subunit alpha [K22629]
- 118121975: interleukin 2 receptor gamma [K05070]
- 118121976: interleukin 2 receptor gamma [K05070]
- 118122246: interleukin 12B [K05425]
- csf1rb (118122375): macrophage colony-stimulating factor 1 receptor 2 [K05090; EC 2.7.10.1]
- il12rb2l (118122769): interleukin 12 receptor, beta 2a, like [K05060]
- tnfsf14a (118122841): tumor necrosis factor ligand superfamily member 14 [K05477]
- epor (118123462): erythropoietin receptor [K05079]
- prl (118123594): prolactin [K05439]
- ngfra (118123890): tumor necrosis factor receptor superfamily member 16 [K02583]
- csf2rb (118124008): cytokine receptor common subunit beta [K04738]
- il2rb (118124013): interleukin-2 receptor subunit beta isoform X1 [K05069]
- gh1 (118124061): somatotropin [K05438]
- 118124332: tumor necrosis factor receptor superfamily member 6B [K05143]
- bmp8a (118124620): bone morphogenetic protein 8A isoform X2 [K16622]
- 118124722: interleukin 6 [K05405]
- 118124881: TGF-beta receptor type-2 isoform X1 [K04388; EC 2.7.11.30]
- gdf6b (118125159): growth/differentiation factor 6-B [K20012]
- 118125433: bone morphogenetic protein 10 [K22670]
- il11ra (118125459): interleukin-11 receptor subunit alpha [K05056]
- ghrb (118125487): growth hormone receptor b isoform X1 [K05080]
- cntfr (118125675): ciliary neurotrophic factor receptor subunit alpha isoform X1 [K05059]
- bmpr1bb (118125680): bone morphogenetic protein receptor, type IBb [K13578; EC 2.7.11.30]
- tnfrsfa (118125828): tumor necrosis factor receptor superfamily, member a [K04722]
- il7r (118125885): interleukin-7 receptor subunit alpha [K05072]
- prlra (118125941): prolactin receptor a isoform X1 [K05081]
- il6st (118125991): interleukin-6 receptor subunit beta [K05060]
- 118126040: nodal [K04666]
- 124851085: tumor necrosis factor receptor superfamily member 14 [K05152]
- si:cabz01093077.1 (124851105): C-C chemokine receptor type 2 [K04179]
- 124851139: tumor necrosis factor receptor superfamily member 14 [K05152]
- 124852369: C-X-C motif chemokine 10 [K12671]
- 124852426: C-C motif chemokine 19 [K05512]
- xcr1a.1 (124854654): chemokine (C motif) receptor 1a, duplicate 1 [K04193]
- amh (124854784): muellerian-inhibiting factor isoform X1 [K04665]
